# Granulibacter bethesdensis NIH7.1

Carbohydrate-active enzymes of this genome, by CAZy family (locus or protein name [GenBank protein]).
Taxonomy ID: 364410
Lineage: cellular organisms; Bacteria; Pseudomonadati; Pseudomonadota; Alphaproteobacteria; Acetobacterales; Acetobacteraceae; Granulibacter
Glycoside Hydrolases (GH) in 25 proteins; GlycosylTransferases (GT) in 55 proteins; Carbohydrate Esterases (CE) in 2 proteins; Carbohydrate-Binding Modules (CBM) in 4 proteins

GH3 (1): GbCGDNIH7_1258 [APH59587.1]
GH13 (3): GbCGDNIH7_0747 [APH59073.1]; GbCGDNIH7_0752 [APH59078.1]; GbCGDNIH7_0751 [APH59077.1]
GH15 (1): GbCGDNIH7_1316 [APH59647.1]
GH23 (5): GbCGDNIH7_1194 [APH59519.1]; GbCGDNIH7_1817 [APH60146.1]; GbCGDNIH7_8343 [APH59397.1]; GbCGDNIH7_1851 [APH60184.1]; GbCGDNIH7_1438 [APH59782.1]
GH77 (1): GbCGDNIH7_0748 [APH59074.1]
GH102 (1): GbCGDNIH7_2333 [APH60681.1]
GH103 (1): GbCGDNIH7_1070 [APH59408.1]
GH108 (1): GbCGDNIH7_1548 [APH59886.1]
GH176 (1): GbCGDNIH7_2158 [APH60501.1]
GH186 (2): GbCGDNIH7_0647 [APH58965.1]; GbCGDNIH7_0985 [APH59319.1]
GHnc (4): GbCGDNIH7_1768 [APH60128.1]; GbCGDNIH7_0503 [APH58815.1]; GbCGDNIH7_7087a [APH59714.1]; GbCGDNIH7_0673 [APH58993.1]
GT2 (10): GbCGDNIH7_1141 [APH59495.1]; GbCGDNIH7_0984a [APH60012.1]; GbCGDNIH7_0106 [APH58394.1]; GbCGDNIH7_0324 [APH58629.1]; GbCGDNIH7_1450 [APH59795.1]; GbCGDNIH7_1979 [APH60318.1]; GbCGDNIH7_1464 [APH59810.1]; GbCGDNIH7_0984 [APH59318.1]; GbCGDNIH7_2416 [APH60775.1]; GbCGDNIH7_0717 [APH59040.1]
GT2+GT2 (2): GbCGDNIH7_2390 [APH60749.1]; GbCGDNIH7_2152 [APH60494.1]
GT2+GT4+GT2 (1): GbCGDNIH7_0744 [APH59070.1]
GT2+GTnc (2): GbCGDNIH7_0196 [APH58488.1]; GbCGDNIH7_1539 [APH59878.1]
GT4 (11): GbCGDNIH7_1984 [APH60323.1]; GbCGDNIH7_0478 [APH58789.1]; GbCGDNIH7_0244 [APH58537.1]; GbCGDNIH7_1389 [APH59732.1]; GbCGDNIH7_0649 [APH58967.1]; GbCGDNIH7_0198 [APH58490.1]; GbCGDNIH7_0536 [APH58851.1]; GbCGDNIH7_0327 [APH58632.1]; GbCGDNIH7_0248 [APH58541.1]; GbCGDNIH7_1752 [APH60111.1]; GbCGDNIH7_2247 [APH60592.1]
GT4+GT2 (1): GbCGDNIH7_0743 [APH59069.1]
GT5 (1): GbCGDNIH7_2341 [APH60690.1]
GT9 (2): GbCGDNIH7_1985 [APH60324.1]; GbCGDNIH7_0328 [APH58633.1]
GT19 (1): GbCGDNIH7_1441 [APH59785.1]
GT20 (2): GbCGDNIH7_1731 [APH60087.1]; GbCGDNIH7_0746 [APH59072.1]
GT21 (1): GbCGDNIH7_2402 [APH60761.1]
GT28 (1): GbCGDNIH7_0429 [APH58736.1]
GT30 (1): GbCGDNIH7_2245 [APH60590.1]
GT35 (1): GbCGDNIH7_2414 [APH60773.1]
GT51 (3): GbCGDNIH7_2355 [APH60709.1]; GbCGDNIH7_0281 [APH58576.1]; GbCGDNIH7_0369 [APH58677.1]
GT112 (2): GbCGDNIH7_0456 [APH58764.1]; GbCGDNIH7_1646 [APH59996.1]
GT119 (2): GbCGDNIH7_1466 [APH59812.1]; GbCGDNIH7_0430 [APH58737.1]
GTnc (7): GbCGDNIH7_0062a [APH59854.1]; GbCGDNIH7_7250 [APH59872.1]; GbCGDNIH7_0228 [APH58520.1]; GbCGDNIH7_0062 [APH58344.1]; GbCGDNIH7_7251 [APH59873.1]; GbCGDNIH7_0060 [APH58342.1]; GbCGDNIH7_2222 [APH60567.1]
CE4 (1): GbCGDNIH7_0418 [APH58725.1]
CE11 (1): GbCGDNIH7_0422 [APH58729.1]
CBM48+GH13 (4): GbCGDNIH7_0750 [APH59076.1]; GbCGDNIH7_0749 [APH59075.1]; GbCGDNIH7_2172 [APH60515.1]; GbCGDNIH7_0916 [APH59248.1]